Organism: Heterocephalus glaber
Source: Rat Genome Database Pathway Ontology annotations
Evidence codes: ISO sequence orthology

Genes annotated directly (3):
- Nppc (natriuretic peptide C): ISO PMID:15337698; ISO PMID:16537417
- Npr3 (natriuretic peptide receptor 3): ISO PMID:15044621
- Npr2 (natriuretic peptide receptor 2): ISO PMID:16537417

Pathway: C-type natriuretic peptide signaling pathway
The role of the C-type signaling pathway is not well established. The receptor for the C-type natriuretic peptide, unlike the receptors for the other two types of peptides, is non-guanylyl cyclase receptor that appears to couple to adenylyl cyclase inhibition/phospholipase C activation via Gi family of G-protein.
Identifier: PW:0000473
Parent terms: is a natriuretic peptide signaling pathway
